Acetyl-CoA biosynthesis in Exophiala mesophila

Class: Metabolic intermediate biosynthesis. Proteins placed by automatic annotation (unreviewed entries).

Sub-pathway: acetyl-CoA from acetate
Step 1 of 2: acetate kinase (EC 2.7.2.1). Genes: PV10_04318 (A0A0D1ZH21)
  acetate + ATP = acetyl phosphate + ADP [RHEA:11352]
